# Nucleotide metabolism > pyrimidines > de novo biosynthesis > aspartate transcarbamoylase

Organism: Setaria italica
Source: MapMan bin assignment (PLAZA 5.0)

Genes assigned to this bin (1):
- Seita.6G097000

Identifier: 6.2.1.2
Parent bin: Nucleotide metabolism > pyrimidines > de novo biosynthesis
